One subsystem of EMBL GEMs Runella limosa DSM 17973, a genome-scale metabolic model of Runella limosa DSM 17973: 25 reactions and 21 genes.
The model file names no subsystems; reactions are grouped by the subsystem or pathway that their identifiers have in BiGG, VMH, KEGG or MetaCyc, so a group may be only a fragment of its pathway.

- N-Acetyl-L-glutamate + ATP -> N-Acetyl-L-glutamyl 5-phosphate + ADP in the cytosol. Acetylglutamate kinase (EC 2.7.2.8), encoded by WP_028522146.1.
- N-Acetyl-L-glutamate 5-semialdehyde + Nicotinamide adenine dinucleotide phosphate + Phosphate <-> N-Acetyl-L-glutamyl 5-phosphate + H+ + Nicotinamide adenine dinucleotide phosphate - reduced in the cytosol. N-acetyl-g-glutamyl-phosphate reductase (EC 1.2.1.38), encoded by WP_028524744.1.
- N2-Acetyl-L-ornithine + 2-Oxoglutarate <-> N-Acetyl-L-glutamate 5-semialdehyde + L-Glutamate in the cytosol. Acetylornithine transaminase (EC 2.6.1.11), encoded by WP_028523950.1 or WP_037299212.1.
- ATP + L-Glutamate -> ADP + L-Glutamate 5-phosphate in the cytosol. Glutamate 5-kinase (EC 2.7.2.11), no gene assigned.
- L-Glutamate 5-phosphate + H+ + Nicotinamide adenine dinucleotide phosphate - reduced -> L-Glutamate 5-semialdehyde + Nicotinamide adenine dinucleotide phosphate + Phosphate in the cytosol. Glutamate-5-semialdehyde dehydrogenase (EC 1.2.1.41), encoded by WP_028524082.1.
- L-Glutamate 5-semialdehyde -> 1-Pyrroline-5-carboxylate + H+ + H2O in the cytosol. L-glutamate 5-semialdehyde dehydratase (spontaneous), spontaneous (no gene).
- 1-Pyrroline-5-carboxylate + 2 H2O + Nicotinamide adenine dinucleotide -> L-Glutamate + H+ + Nicotinamide adenine dinucleotide - reduced in the cytosol. 1-pyrroline-5-carboxylate dehydrogenase (EC 1.5.1.12), encoded by WP_028523776.1 or WP_028524914.1.
- 1-Pyrroline-5-carboxylate + 2 H+ + Nicotinamide adenine dinucleotide phosphate - reduced -> Nicotinamide adenine dinucleotide phosphate + L-Proline in the cytosol. Pyrroline-5-carboxylate reductase (EC 1.5.1.2), encoded by WP_028524069.1.
- Flavin adenine dinucleotide oxidized + L-Proline -> 1-Pyrroline-5-carboxylate + Flavin adenine dinucleotide reduced + H+ in the cytosol. Proline dehydrogenase (EC 1.5.99.8), encoded by WP_028523776.1.
- S-Adenosyl-L-methionine + H+ -> S-Adenosylmethioninamine + CO2 in the cytosol. Adenosylmethionine decarboxylase (EC 4.1.1.50), no gene assigned.
- S-Adenosylmethioninamine + Putrescine -> 5-Methylthioadenosine + H+ + Spermidine in the cytosol. Spermidine synthase (EC 2.5.1.16), encoded by WP_084332386.1.
- 5-Methylthioadenosine + H2O -> 5-Methylthio-D-ribose + Adenine in the cytosol. Methylthioadenosine nucleosidase (EC 3.2.2.9), encoded by WP_028522330.1.
- ATP + Reduced glutathione + Spermidine -> ADP + Glutathionylspermidine + H+ + Phosphate in the cytosol. Glutathionylspermidine synthetase (EC 6.3.1.8, 6.3.1.9), encoded by WP_028525899.1.
- Glutathionylspermidine + H2O -> Reduced glutathione + Spermidine in the cytosol. Glutathionylspermidine amidase (EC 3.5.1.-, 3.5.1.78), encoded by WP_028525899.1.
- 2 ATP + L-Glutamine + H2O + Bicarbonate -> 2 ADP + Carbamoyl phosphate + L-Glutamate + 2 H+ + Phosphate in the cytosol. Carbamoyl-phosphate synthase (glutamine-hydrolysing) (EC 6.3.5.5), encoded by WP_028523610.1 or WP_028526933.1 or (WP_028523610.1 and WP_028526933.1).
- Carbamoyl phosphate + Ornithine <-> L-Citrulline + H+ + Phosphate in the cytosol. Ornithine carbamoyltransferase (EC 2.1.3.3), encoded by WP_028523967.1.
- L-Aspartate + ATP + L-Citrulline -> AMP + N(omega)-(L-Arginino)succinate + H+ + Diphosphate in the cytosol. Argininosuccinate synthase (EC 6.3.4.5), encoded by WP_028523780.1 or WP_028527046.1.
- N(omega)-(L-Arginino)succinate <-> L-Arginine + Fumarate in the cytosol. Argininosuccinate lyase (EC 4.3.2.1), encoded by WP_028523780.1.
- L-Arginine + H+ -> Agmatine + CO2 in the cytosol. Arginine decarboxylase (EC 4.1.1.19), encoded by WP_028526448.1.
- 2-Oxoglutarate + Ornithine -> L-Glutamate + L-Glutamate 5-semialdehyde in the cytosol. Ornithine transaminase (EC 2.6.1.13), encoded by WP_028523950.1 or WP_037299212.1.
- 2-Oxoglutarate + Putrescine -> 4-Aminobutanal + L-Glutamate in the cytosol. Putrescine Transaminase (EC 2.6.1.82), encoded by WP_037299212.1.
- 4-Aminobutanal + H2O + Nicotinamide adenine dinucleotide -> 4-Aminobutanoate + 2 H+ + Nicotinamide adenine dinucleotide - reduced in the cytosol. Aminobutyraldehyde dehydrogenase (EC 1.2.1.3), encoded by WP_028527234.1.
- 4-Aminobutanoate + 2-Oxoglutarate -> L-Glutamate + Succinic semialdehyde in the cytosol. 4-aminobutyrate transaminase (EC 2.6.1.19), encoded by WP_028526565.1 or WP_037299212.1.
- H2O + Nicotinamide adenine dinucleotide + Succinic semialdehyde -> 2 H+ + Nicotinamide adenine dinucleotide - reduced + Succinate in the cytosol. Succinate-semialdehyde dehydrogenase (NAD) (EC 1.2.1.24), encoded by WP_028522167.1.
- H2O + Nicotinamide adenine dinucleotide phosphate + Succinic semialdehyde -> 2 H+ + Nicotinamide adenine dinucleotide phosphate - reduced + Succinate in the cytosol. Succinate-semialdehyde dehydrogenase (NADP) (EC 1.2.1.79), encoded by WP_028522167.1 or WP_028526791.1.

Genes: WP_028526565.1, WP_037299212.1, WP_028527234.1, WP_028522146.1, WP_028523950.1, WP_028524744.1, WP_028526448.1, WP_028523780.1, WP_028527046.1, WP_028523610.1, WP_028526933.1, WP_028524082.1, WP_028525899.1, WP_028522330.1, WP_028523967.1, WP_028523776.1, WP_028524914.1, WP_028524069.1, WP_084332386.1, WP_028522167.1, WP_028526791.1

Subsystem: Arginine and proline metabolism